Organism: Musa acuminata
Source: MapMan bin assignment (PLAZA 5.0)

Subgroup 1 (7):
Ma03_g18020, Ma05_g01770, Ma06_g22990, Ma06_g26040, Ma06_g30310, Ma08_g29420, Ma09_g07650

Subgroup 2 (1):
Ma05_g13950

Subgroup 3 (1):
Ma08_g17370

Plant-specific (7):
Ma03_g05730, Ma03_g05740, Ma06_g31860, Ma09_g13720, Ma09_g17500, Ma09_g26810, Ma10_g03370

MapMan bin: Protein homeostasis > ubiquitin-proteasome system > ubiquitin-fold protein conjugation > ubiquitin conjugation (ubiquitylation) > ubiquitin-ligase E3 activities > RBR-type E3 ligase activities
Identifier: 19.2.2.1.4.4
Parent bin: Protein homeostasis > ubiquitin-proteasome system > ubiquitin-fold protein conjugation > ubiquitin conjugation (ubiquitylation) > ubiquitin-ligase E3 activities
Child terms with annotated genes: Protein homeostasis > ubiquitin-proteasome system > ubiquitin-fold protein conjugation > ubiquitin conjugation (ubiquitylation) > ubiquitin-ligase E3 activities > RBR-type E3 ligase activities > E3 ubiquitin ligase (RBR-Ariadne) (7); Protein homeostasis > ubiquitin-proteasome system > ubiquitin-fold protein conjugation > ubiquitin conjugation (ubiquitylation) > ubiquitin-ligase E3 activities > RBR-type E3 ligase activities > E3 ubiquitin ligase (ARA54) (1); Protein homeostasis > ubiquitin-proteasome system > ubiquitin-fold protein conjugation > ubiquitin conjugation (ubiquitylation) > ubiquitin-ligase E3 activities > RBR-type E3 ligase activities > E3 ubiquitin ligase (RBR-Helicase) (1); Protein homeostasis > ubiquitin-proteasome system > ubiquitin-fold protein conjugation > ubiquitin conjugation (ubiquitylation) > ubiquitin-ligase E3 activities > RBR-type E3 ligase activities > plant-specific E3 ubiquitin ligase (RSL/RFA) (7)
